Lipids in Desulfamplus magnetovallimortis
Subsystem of EMBL GEMs Desulfamplus magnetovallimortis, a genome-scale metabolic model of Desulfamplus magnetovallimortis. It holds 7 reactions and 7 genes.
The model file names no subsystems; reactions are grouped by the subsystem or pathway that their identifiers have in BiGG, VMH, KEGG or MetaCyc, so a group may be only a fragment of its pathway.

reaction | equation | compartment | EC | gene rule | PMID
ACACT5r_1: Acetyl CoA C acyltransferase  decanoyl CoA | Acetyl-CoA + Decanoyl CoA ⇌ 3-Oxododecanoyl-CoA + Coenzyme A | cytosol | 2.3.1.16 | WP_080804983.1 | -
ACACT6r_1: Acetyl CoA C acyltransferase  dodecanoyl CoA | Acetyl-CoA + Dodecanoyl CoA n C120CoA ⇌ 3-Oxotetradecanoyl-CoA + Coenzyme A | cytosol | - | WP_080804983.1 | -
ACOAD20: Acyl CoA dehydrogenase  2 methylbutnoyl CoA | O2 + 2 2-Methylbutanoyl-CoA → 2 H2O + 2 Trans-2-Methylbut-2-enoyl-CoA | cytosol | 1.3.99.2 | WP_080804776.1 | -
ACOAD4_1: Acyl CoA dehydrogenase  decanoyl CoA | Nicotinamide adenine dinucleotide + Decanoyl CoA ⇌ Trans-Dec-2-enoyl-CoA + H+ + Nicotinamide adenine dinucleotide - reduced | cytosol | 1.1.1, 1.3.99.3 | WP_080798075.1 or WP_080801542.1 | -
ACOAD5_1: Acyl CoA dehydrogenase  dodecanoyl CoA | Nicotinamide adenine dinucleotide + Dodecanoyl CoA n C120CoA ⇌ H+ + Nicotinamide adenine dinucleotide - reduced + Trans Dodec 2 enoyl CoA | cytosol | - | WP_080798075.1 or WP_080801542.1 | -
HACOADr: 3 hydroxyacyl CoA dehydrogenase | Nicotinamide adenine dinucleotide + 3-Hydroxy-2-methylpropanoate → H+ + Nicotinamide adenine dinucleotide - reduced + S Methylmalonate semialdehyde | cytosol | - | WP_080804985.1 | -
KAS2: B-ketoacyl synthetase (n-C14:0) | Acetyl-CoA + 17 H+ + 6 Malonyl-CoA + 12 Nicotinamide adenine dinucleotide phosphate - reduced → 6 CO2 + 7 Coenzyme A + 5 H2O + 12 Nicotinamide adenine dinucleotide phosphate + Tetradecanoate (n-C14:0) | cytosol | 2.3.1.41 | WP_080798434.1 and WP_080807540.1 | -